Organism: Fragaria vesca subsp. Vesca
Source: Fvesca_vescaCyc enzyme list, placed on PMN pathways by enzyme name (computationally predicted pathway/genome database)

Reaction steps:
1. a (2R,3S,4S)-leucoanthocyanidin + 2-oxoglutarate + dioxygen => a (4S)- 2,3-dehydroflavan-3,4-diol + succinate + CO2 + H2O (EC 1.14.20.4)
   enzyme: Anthocyanidin synthase, encoded by FvH4_6g39151, FvH4_7g24550, FvH4_5g01170, FvH4_6g11360
2. a (4S)- 2,3-dehydroflavan-3,4-diol + H+ => an anthocyanidin with a 3-hydroxy group + H2O (spontaneous)
3. an anthocyanidin with a 3-hydroxy group + 2 NAD(P)H + H+ => a (2R,3R)-flavan-3-ol + 2 NAD(P)+ (EC 1.3.1.77)
   enzyme: anthocyanidin reductase, encoded by FvH4_7g16130, FvH4_5g04220
4. a (2R,3R)-flavan-3-ol + UDP-α-D-glucose => a (2R,3R)-flavan-3-ol-3'-O-glucoside + UDP + H+ (EC 2.4.1)
   no enzyme is linked to this step in the database
5. a (2R,3S,4S)-leucoanthocyanidin + NADPH + H+ => a (2R,3S)-flavan-3-ol + NADP+ + H2O (EC 1.17.1.3)
   enzyme: leucoanthocyanidin reductase, encoded by FvH4_4g28110
6. a (2R,3S)-flavan-3-ol + UDP-α-D-glucose => a (2R,3S)-flavan-3-ol-3'-O-glucoside + UDP + H+ (EC 2.4.1)
   no enzyme is linked to this step in the database
7. a (2R,3R)-flavan-3-ol-3'-O-glucoside + a (2R,3S)-flavan-3-ol-3'-O-glucoside + dioxygen => a proanthocyanidin + 2 H2O + 2 β-D-glucopyranose
   no enzyme is linked to this step in the database
   follows step 4

Genes (7): FvH4_6g39151, FvH4_7g24550, FvH4_5g01170, FvH4_6g11360, FvH4_7g16130, FvH4_5g04220, FvH4_4g28110

This is the pathway proanthocyanidins biosynthesis from flavanols

Identifier: PWY-641
Pathway class: Proanthocyanidin Biosynthesis
Linked pathways: an anthocyanidin -> anthocyanin biosynthesis; (2R,3S,4S)-leucocyanidin -> leucopelargonidin and leucocyanidin biosynthesis; (2R,3S,4S)-leucopelargonidin -> leucopelargonidin and leucocyanidin biosynthesis
Evidence in the reference record: experimental
References: PMID 12376625, 12368498, 11549766, 11283341

Summary (from the reference record of this pathway):
Proanthocyanin biosynthesis occurs in Arabidopsis mainly in the seed coat. Proanthocyanidin is a condensed tannin, or polymeric flavonol.
